# Carotenoid biosynthesis - Azoarcus sp. DD4
KEGG pathway azr00906
Organism: Azoarcus sp. DD4 (Prokaryotes > Bacteria > Betaproteobacteria > Azoarcus)
Derived from the reference map by orthology, which does not show that the pathway is active here.
Class: Metabolism > Metabolism of terpenoids and polyketides

## Reactions
* Geranylgeranyl diphosphate => Prephytoene diphosphate. 2 Geranylgeranyl diphosphate <=> Diphosphate + Prephytoene diphosphate (R02065, EC 2.5.1.32). Catalysed by 15-cis-phytoene synthase: hpnD (CJ010_12385).
* Prephytoene diphosphate => 15-cis-Phytoene. Prephytoene diphosphate <=> Diphosphate + 15-cis-Phytoene (R04218, EC 2.5.1.32). Catalysed by 15-cis-phytoene synthase: hpnD.
* Prephytoene diphosphate => 15-cis-Phytoene. Prephytoene diphosphate <=> all-trans-Phytoene + Diphosphate (R07270, EC 2.5.1.32). Catalysed by 15-cis-phytoene synthase: hpnD.
